Lipopolysaccharide biosynthesis - Shewanella benthica
KEGG pathway sbk00540
Organism: Shewanella benthica (Prokaryotes > Bacteria > other Gammaproteobacteria > Shewanella)
The steps and any description are KEGG's general ones. This genome's genes are matched to them by orthology.
Class: Metabolism > Glycan biosynthesis and metabolism

Lipopolysaccharide (LPS) is the major component of the outer membrane of Gram-negative bacteria consisting of three domains: a hydrophobic anchor called lipid A, a non-repeating core oligosaccharide (OS) and a repetitive glycan polymer called O-antigen or O-polysaccharide (O-PS). The enzymes for the biosynthesis of lipid A are well conserved among Gram-negative bacterial species. The core OS connecting lipid A with O-antigen is divided into inner and outer parts. Five core types, K-12 and R1-R4, are identified in Escherichia coli, with the common inner part composed of Kdo (ketodeoxyoctulosonic acid) and Hep (heptose) residues and the outer part made of various sugar residues. O-antigen is the most variable part used for serotyping of pathogenic Escherichia coli, where about 170 types are known. All three domains are involved in toxicity, pathogenicity, antimicrobial resistance and other activities.

KDO2-lipid A biosynthesis, Raetz pathway, LpxL-LpxM type (module M00060, complete in this genome)
1. UDP-N-acetyl-alpha-D-glucosamine => UDP-3-O-(3-hydroxytetradecanoyl)-N-acetylglucosamine. (3R)-3-Hydroxytetradecanoyl-[acyl-carrier protein] + UDP-N-acetyl-alpha-D-glucosamine <=> Acyl-carrier protein + UDP-3-O-(3-hydroxytetradecanoyl)-N-acetylglucosamine (R04567, EC 2.3.1.129). Catalysed by UDP-N-acetylglucosamine acyltransferase: lpxA (SHEWBE_1941).
2. UDP-3-O-(3-hydroxytetradecanoyl)-N-acetylglucosamine => UDP-3-O-(3-hydroxytetradecanoyl)-D-glucosamine. UDP-3-O-(3-hydroxytetradecanoyl)-N-acetylglucosamine + H2O <=> UDP-3-O-(3-hydroxytetradecanoyl)-D-glucosamine + Acetate (R04587, EC 3.5.1.108). Catalysed by UDP-3-O-[3-hydroxymyristoyl] N-acetylglucosamine deacetylase: lpxC (SHEWBE_0166).
3. UDP-3-O-(3-hydroxytetradecanoyl)-D-glucosamine => UDP-2,3-bis(3-hydroxytetradecanoyl)glucosamine. UDP-3-O-(3-hydroxytetradecanoyl)-D-glucosamine + (3R)-3-Hydroxytetradecanoyl-[acyl-carrier protein] <=> UDP-2,3-bis(3-hydroxytetradecanoyl)glucosamine + Acyl-carrier protein (R04550, EC 2.3.1.191). Catalysed by UDP-3-O-[3-hydroxymyristoyl] glucosamine N-acyltransferase: lpxD (SHEWBE_1939).
4. UDP-2,3-bis(3-hydroxytetradecanoyl)glucosamine => Lipid X. UDP-2,3-bis(3-hydroxytetradecanoyl)glucosamine + H2O <=> UMP + Lipid X (R04549, EC 3.6.1.54). Catalysed by UDP-2,3-diacylglucosamine hydrolase: lpxH (SHEWBE_2108).
5. UDP-2,3-bis(3-hydroxytetradecanoyl)glucosamine + Lipid X => Lipid A disaccharide. UDP-2,3-bis(3-hydroxytetradecanoyl)glucosamine + Lipid X <=> UDP + Lipid A disaccharide (R04606, EC 2.4.1.182). Catalysed by lipid-A-disaccharide synthase: lpxB (SHEWBE_1942).
6. Lipid A disaccharide => 2,3,2'3'-Tetrakis(3-hydroxytetradecanoyl)-D-glucosaminyl-1,6-beta-D-glucosamine 1,4'-bisphosphate. ATP + Lipid A disaccharide <=> ADP + 2,3,2'3'-Tetrakis(3-hydroxytetradecanoyl)-D-glucosaminyl-1,6-beta-D-glucosamine 1,4'-bisphosphate (R04657, EC 2.7.1.130). Catalysed by tetraacyldisaccharide 4'-kinase: lpxK (SHEWBE_3200).
7. 2,3,2'3'-Tetrakis(3-hydroxytetradecanoyl)-D-glucosaminyl-1,6-beta-D-glucosamine 1,4'-bisphosphate => 3-Deoxy-D-manno-octulosonyl-lipid IV(A). 2,3,2'3'-Tetrakis(3-hydroxytetradecanoyl)-D-glucosaminyl-1,6-beta-D-glucosamine 1,4'-bisphosphate + CMP-3-deoxy-D-manno-octulosonate <=> 3-Deoxy-D-manno-octulosonyl-lipid IV(A) + CMP (R04658, EC 2.4.99.12). Catalysed by 3-deoxy-D-manno-octulosonic-acid transferase: kdtA (SHEWBE_0684).
8. 3-Deoxy-D-manno-octulosonyl-lipid IV(A) => KDO2-lipid IVA. 3-Deoxy-D-manno-octulosonyl-lipid IV(A) + CMP-3-deoxy-D-manno-octulosonate <=> KDO2-lipid IVA + CMP (R05074, EC 2.4.99.13). Catalysed by 3-deoxy-D-manno-octulosonic-acid transferase: kdtA.
9. KDO2-lipid IVA => Lauroyl-KDO2-lipid IV(A). Dodecanoyl-[acyl-carrier protein] + KDO2-lipid IVA <=> Lauroyl-KDO2-lipid IV(A) + Acyl-carrier protein (R05146, EC 2.3.1.241). Catalysed by Kdo2-lipid IVA lauroyltransferase/acyltransferase: lpxL (SHEWBE_4303).
10. Lauroyl-KDO2-lipid IV(A) => KDO2-lipid A. Tetradecanoyl-[acp] + Lauroyl-KDO2-lipid IV(A) <=> KDO2-lipid A + Acyl-carrier protein (R05075, EC 2.3.1.243). Catalysed by lauroyl-Kdo2-lipid IVA myristoyltransferase: lpxM (SHEWBE_2445).

Further reactions
  1-Dephospho-KDO2-lipid A => 1-PEtN-KDO2-lipid A. Phosphatidylethanolamine + 1-Dephospho-KDO2-lipid A <=> Diacylglycerol + 1-PEtN-KDO2-lipid A (R12202, EC 2.7.8.43). Catalysed by lipid A ethanolaminephosphotransferase: SHEWBE_2623.
  3-Deoxy-D-manno-octulosonyl-lipid IV(A) => 4-O-Phospho-alpha-Kdo-(2->6)-lipid IVA. 3-Deoxy-D-manno-octulosonyl-lipid IV(A) + ATP <=> 4-O-Phospho-alpha-Kdo-(2->6)-lipid IVA + ADP (R09767, EC 2.7.1.166). Catalysed by 3-deoxy-D-manno-octulosonic acid kinase: kdkA (SHEWBE_0685).
  (9Z)-Hexadec-9-enoyl-KDO2-lipid IV(A) => Palmitoleoyl-myristoyl-KDO2-lipid A. Tetradecanoyl-[acp] + (9Z)-Hexadec-9-enoyl-KDO2-lipid IV(A) <=> Palmitoleoyl-myristoyl-KDO2-lipid A + Acyl-carrier protein (R12197, EC 2.3.1.243). Catalysed by lauroyl-Kdo2-lipid IVA myristoyltransferase: lpxM.
  KDO2-lipid A => KDO2-lipid A 1-(2-aminoethyl diphosphate). Phosphatidylethanolamine + KDO2-lipid A <=> Diacylglycerol + KDO2-lipid A 1-(2-aminoethyl diphosphate) (R11555, EC 2.7.8.43). Catalysed by lipid A ethanolaminephosphotransferase: SHEWBE_2623.
  KDO2-lipid A 1-(2-aminoethyl diphosphate) => KDO2-lipid A 1,4'-bis(2-aminoethyl diphosphate). Phosphatidylethanolamine + KDO2-lipid A 1-(2-aminoethyl diphosphate) <=> Diacylglycerol + KDO2-lipid A 1,4'-bis(2-aminoethyl diphosphate) (R11557, EC 2.7.8.43). Catalysed by lipid A ethanolaminephosphotransferase: SHEWBE_2623.
  D-Arabinose 5-phosphate => 3-Deoxy-D-manno-octulosonate 8-phosphate. 3-Deoxy-D-manno-octulosonate 8-phosphate + Orthophosphate <=> Phosphoenolpyruvate + D-Arabinose 5-phosphate + H2O (R03254, EC 2.5.1.55). Catalysed by 2-dehydro-3-deoxyphosphooctonate aldolase (KDO 8-P synthase): kdsA (SHEWBE_3997).
  3-Deoxy-D-manno-octulosonate 8-phosphate => 3-Deoxy-D-manno-octulosonate. 3-Deoxy-D-manno-octulosonate 8-phosphate + H2O <=> 3-Deoxy-D-manno-octulosonate + Orthophosphate (R03350, EC 3.1.3.45). Catalysed by 3-deoxy-D-manno-octulosonate 8-phosphate phosphatase (KDO 8-P phosphatase): kdsC (SHEWBE_1078).
  3-Deoxy-D-manno-octulosonate => CMP-3-deoxy-D-manno-octulosonate. CTP + 3-Deoxy-D-manno-octulosonate <=> Diphosphate + CMP-3-deoxy-D-manno-octulosonate (R03351, EC 2.7.7.38). Catalysed by 3-deoxy-manno-octulosonate cytidylyltransferase (CMP-KDO synthetase): kdsB (SHEWBE_2918).
  Sedoheptulose 7-phosphate <=> D-glycero-beta-D-manno-Heptose 7-phosphate (R05645, EC 5.3.1.28). Catalysed by D-sedoheptulose 7-phosphate isomerase: lpcA (SHEWBE_3346).
  D-glycero-beta-D-manno-Heptose 7-phosphate => D-glycero-beta-D-manno-Heptose 1,7-bisphosphate. ATP + D-glycero-beta-D-manno-Heptose 7-phosphate <=> ADP + D-glycero-beta-D-manno-Heptose 1,7-bisphosphate (R05646, EC 2.7.1.167). Catalysed by D-beta-D-heptose 7-phosphate kinase / D-beta-D-heptose 1-phosphate adenosyltransferase: rfaE (SHEWBE_0696).
  D-glycero-beta-D-manno-Heptose 1,7-bisphosphate => D-glycero-beta-D-manno-Heptose 1-phosphate. D-glycero-beta-D-manno-Heptose 1,7-bisphosphate + H2O <=> D-glycero-beta-D-manno-Heptose 1-phosphate + Orthophosphate (R05647, EC 3.1.3.82). Catalysed by D-glycero-D-manno-heptose 1,7-bisphosphate phosphatase: gmhB (SHEWBE_2257).
  D-glycero-beta-D-manno-Heptose 1-phosphate => ADP-D-glycero-beta-D-manno-heptose. ATP + D-glycero-beta-D-manno-Heptose 1-phosphate <=> Diphosphate + ADP-D-glycero-beta-D-manno-heptose (R05644, EC 2.7.7.70). Catalysed by D-beta-D-heptose 7-phosphate kinase / D-beta-D-heptose 1-phosphate adenosyltransferase: rfaE.
  Sedoheptulose 7-phosphate <=> D-glycero-alpha-D-manno-Heptose 7-phosphate (R09769, EC 5.3.1.28). Catalysed by D-sedoheptulose 7-phosphate isomerase: lpcA.
  D-glycero-alpha-D-manno-Heptose 1,7-bisphosphate => D-glycero-alpha-D-manno-Heptose 1-phosphate. D-glycero-alpha-D-manno-Heptose 1,7-bisphosphate + H2O <=> D-glycero-alpha-D-manno-Heptose 1-phosphate + Orthophosphate (R09771, EC 3.1.3.83). Catalysed by D-glycero-D-manno-heptose 1,7-bisphosphate phosphatase: gmhB.
  Octadecanoyl-[acyl-carrier protein] + H. pylori KDO2-lipid IVA <=> Stearoyl-KDO2-lipid IVA + Acyl-carrier protein (R12193, EC 2.3.1.-). Catalysed by Kdo2-lipid IVA lauroyltransferase/acyltransferase: lpxL.
  D-Arabinose 5-phosphate <=> D-Ribulose 5-phosphate (R01530, EC 5.3.1.13). Catalysed by arabinose-5-phosphate isomerase: kdsD (SHEWBE_1079).
  3-Deoxy-D-manno-octulosonyl-lipid IV(A) + CMP-3-deoxy-D-manno-octulosonate <=> Di[3-deoxy-D-manno-octulosonyl]-lipid IV(A) + CMP (R06285, EC 2.4.99.13). Catalysed by 3-deoxy-D-manno-octulosonic-acid transferase: kdtA.

Modules complete in this genome
  KDO2-lipid A biosynthesis, Raetz pathway, LpxL-LpxM type (M00060)
